IMP biosynthesis via de novo pathway in Egretta garzetta

Class: Purine metabolism. Proteins placed by automatic annotation (unreviewed entries).

Sub-pathway: 5-amino-1-(5-phospho-D-ribosyl)imidazole-4-carboxamide from 5-amino-1-(5-phospho-D-ribosyl)imidazole-4-carboxylate
Step 2 of 2: adenylosuccinate lyase (EC 4.3.2.2). Genes: Z169_12066 (A0A091INI2)
  (2S)-2-[5-amino-1-(5-phospho-beta-D-ribosyl)imidazole-4-carboxamido]succinate = 5-amino-1-(5-phospho-beta-D-ribosyl)imidazole-4-carboxamide + fumarate [RHEA:23920]
  N(6)-(1,2-dicarboxyethyl)-AMP = fumarate + AMP [RHEA:16853]

Sub-pathway: IMP from 5-formamido-1-(5-phospho-D-ribosyl)imidazole-4-carboxamide
Step 1 of 1: IMP cyclohydrolase (EC 3.5.4.10); phosphoribosylaminoimidazolecarboxamide formyltransferase (EC 2.1.2.3). Genes: Z169_05016 (A0A091IP64)
  IMP + H2O = 5-formamido-1-(5-phospho-D-ribosyl)imidazole-4-carboxamide [RHEA:18445]
  (6R)-10-formyltetrahydrofolate + 5-amino-1-(5-phospho-beta-D-ribosyl)imidazole-4-carboxamide = 5-formamido-1-(5-phospho-D-ribosyl)imidazole-4-carboxamide + (6S)-5,6,7,8-tetrahydrofolate [RHEA:22192]
  10-formyldihydrofolate + 5-amino-1-(5-phospho-beta-D-ribosyl)imidazole-4-carboxamide = 5-formamido-1-(5-phospho-D-ribosyl)imidazole-4-carboxamide + 7,8-dihydrofolate [RHEA:59144]

Sub-pathway: N(1)-(5-phospho-D-ribosyl)glycinamide from 5-phospho-alpha-D-ribose 1-diphosphate
Step 1 of 2: amidophosphoribosyltransferase (EC 2.4.2.14). Genes: Z169_11262 (A0A091JEL2)
  5-phospho-beta-D-ribosylamine + L-glutamate + diphosphate = 5-phospho-alpha-D-ribose 1-diphosphate + L-glutamine + H2O [RHEA:14905]

Not placed at a step:
Other members. Genes: Z169_11260 (A0A091JGX8)
